Membrane Lipid Metabolism in Pluralibacter gergoviae FB2
Subsystem of EMBL GEMs Pluralibacter gergoviae FB2, a genome-scale metabolic model of Pluralibacter gergoviae FB2. It holds 63 reactions and 37 genes.
The model file names no subsystems; reactions are grouped by the subsystem or pathway that their identifiers have in BiGG, VMH, KEGG or MetaCyc, so a group may be only a fragment of its pathway.

1. Acyl-CoA dehydrogenase (butanoyl-CoA), EC 1.3.99.3
   Butanoyl-CoA + FAD <-> Crotonoyl-CoA + FADH2  (cytosol)
   Genes: WP_043081860.1 or WP_043083084.1 or WP_043085832.1

2. 3-hydroxyacyl-CoA dehydratase (3-hydroxybutanoyl-CoA), EC 4.2.1.55
   (S)-3-Hydroxybutanoyl-CoA <-> Crotonoyl-CoA + H2O  (cytosol)
   Genes: WP_043081618.1 or fadJ [WP_043082646_1]

3. Acyl-CoA dehydrogenase (hexanoyl-CoA), EC 1.3.99.3
   FAD + Hexanoyl-CoA (n-C6:0CoA) <-> FADH2 + Trans-Hex-2-enoyl-CoA  (cytosol)
   Genes: WP_043081860.1 or WP_043083084.1 or WP_043085832.1

4. 3-hydroxyacyl-CoA dehydratase (3-hydroxyhexanoyl-CoA), EC 4.2.1.74
   (S)-3-Hydroxyhexanoyl-CoA <-> H2O + Trans-Hex-2-enoyl-CoA  (cytosol)
   Genes: WP_043081618.1 or fadJ [WP_043082646_1]

5. Acyl-CoA dehydrogenase (octanoyl-CoA), EC 1.3.99.3
   FAD + Octanoyl-CoA (n-C8:0CoA) <-> FADH2 + Trans-Oct-2-enoyl-CoA  (cytosol)
   Genes: WP_043081860.1 or WP_043083084.1 or WP_043085832.1

6. 3-hydroxyacyl-CoA dehydratase (3-hydroxyoctanoyl-CoA), EC 4.2.1.74
   (S)-3-Hydroxyoctanoyl-CoA <-> H2O + Trans-Oct-2-enoyl-CoA  (cytosol)
   Genes: WP_043081618.1 or fadJ [WP_043082646_1]

7. Acyl-CoA dehydrogenase (dodecanoyl-CoA), EC 1.3.99.3
   Dodecanoyl-CoA (n-C12:0CoA) + FAD -> Trans-Dodec-2-enoyl-CoA + FADH2  (cytosol)
   Genes: WP_043081860.1 or WP_043083084.1 or WP_043085832.1

8. 3-hydroxyacyl-CoA dehydratase (3-hydroxydodecanoyl-CoA), EC 4.2.1.74
   (S)-3-Hydroxydodecanoyl-CoA <-> Trans-Dodec-2-enoyl-CoA + H2O  (cytosol)
   Genes: WP_043081618.1 or fadJ [WP_043082646_1]

9. Acyl-CoA dehydrogenase (tetradecanoyl-CoA), EC 1.3.99.3
   FAD + Tetradecanoyl-CoA (n-C14:0CoA) <-> FADH2 + Trans-Tetradec-2-enoyl-CoA  (cytosol)
   Genes: WP_043081860.1 or WP_043083084.1 or WP_043085832.1

10. 3-cis-2-trans-enoyl-CoA isomerase, EC 5.3.3.8
   Tetradecenoyl-CoA (n-C14:1CoA) <-> Trans-Tetradec-2-enoyl-CoA  (cytosol)
   Genes: WP_043081618.1 or WP_043086164.1

11. 3-hydroxyacyl-CoA dehydratase (3-hydroxytetradecanoyl-CoA), EC 4.2.1.74
   (S)-3-Hydroxytetradecanoyl-CoA <-> H2O + Trans-Tetradec-2-enoyl-CoA  (cytosol)
   Genes: WP_043081618.1 or fadJ [WP_043082646_1]

12. Acyl-CoA dehydrogenase (octadecanoyl-CoA)
   FAD + Stearoyl-CoA (n-C18:0CoA) <-> FADH2 + Trans-Octadec-2-enoyl-CoA  (cytosol)
   Genes: WP_043081860.1 or WP_043083084.1 or WP_043085832.1

13. 3-cis-2-trans-enoyl-CoA isomerase, EC 5.3.3.8
   Octadecenoyl-CoA (n-C18:1CoA) <-> Trans-Octadec-2-enoyl-CoA  (cytosol)
   Genes: WP_043081618.1 or WP_043086164.1

14. 3-hydroxyacyl-CoA dehydratase (3-hydroxyoctadecanoyl-CoA), EC 4.2.1.134
   (S)-3-Hydroxyoctadecanoyl-CoA <-> H2O + Trans-Octadec-2-enoyl-CoA  (cytosol)
   Genes: WP_043081618.1 or fadJ [WP_043082646_1]

15. 3-cis-2-trans-enoyl-CoA isomerase, EC 5.3.3.8
   Hexadecenoyl-CoA (n-C16:1CoA) <-> Trans-Hexadec-2-enoyl-CoA  (cytosol)
   Genes: WP_043081618.1 or WP_043086164.1

16. Acyl-CoA dehydrogenase (hexadecanoyl-CoA), EC 1.3.99.3
   FAD + Palmitoyl-CoA (n-C16:0CoA) <-> FADH2 + Trans-Hexadec-2-enoyl-CoA  (cytosol)
   Genes: WP_043081860.1 or WP_043083084.1 or WP_043085832.1

17. 3-hydroxyacyl-CoA dehydratase (3-hydroxyhexadecanoyl-CoA), EC 4.2.1.74
   (S)-3-Hydroxyhexadecanoyl-CoA <-> H2O + Trans-Hexadec-2-enoyl-CoA  (cytosol)
   Genes: WP_043081618.1 or fadJ [WP_043082646_1]

18. Acetyl-CoA C-acetyltransferase, EC 2.3.1.9
   2 Acetyl-CoA <-> Acetoacetyl-CoA + CoA  (cytosol)
   Genes: fadA [WP_043081617_1] or A8H26_RS25205 [WP_043082163_1] or WP_043082645.1 or WP_043083297.1 or WP_043083778.1

19. 3-hydroxyacyl-CoA dehydrogenase (acetoacetyl-CoA), EC 1.1.1.35
   Acetoacetyl-CoA + H+ + NADH <-> (S)-3-Hydroxybutanoyl-CoA + NAD+  (cytosol)
   Genes: WP_043081618.1 or WP_043082179.1 or fadJ [WP_043082646_1]

20. 3-hydroxyacyl-CoA dehydrogenase (acetoacetyl-CoA), EC 1.1.1.35
   (S)-3-Hydroxybutanoyl-CoA + NAD+ -> Acetoacetyl-CoA + H+ + NADH  (cytosol)
   Genes: WP_043081618.1 or fadJ [WP_043082646_1] or WP_043086164.1

21. 3-ketoacyl-CoA thiolase, EC 2.3.1.9
   Acetoacetyl-CoA + CoA -> 2 Acetyl-CoA  (cytosol)
   Genes: fadA [WP_043081617_1] or WP_043082645.1

22. Acetyl-CoA C-acyltransferase (butanoyl-CoA) (r), EC 2.3.1.9
   Acetyl-CoA + Butanoyl-CoA <-> 3-Oxohexanoyl-CoA + CoA  (cytosol)
   Genes: fadA [WP_043081617_1] or WP_043082645.1

23. 3-hydroxyacyl-CoA dehydrogenase (3-oxohexanoyl-CoA), EC 1.1.1.35
   3-Oxohexanoyl-CoA + H+ + NADH <-> (S)-3-Hydroxyhexanoyl-CoA + NAD+  (cytosol)
   Genes: WP_043081618.1 or WP_043082179.1 or fadJ [WP_043082646_1]

24. 3-hydroxyacyl-CoA dehydrogenase (3-oxohexanoyl-CoA), EC 1.1.1.35
   (S)-3-Hydroxyhexanoyl-CoA + NAD+ -> 3-Oxohexanoyl-CoA + H+ + NADH  (cytosol)
   Genes: WP_043081618.1 or fadJ [WP_043082646_1] or WP_043086164.1

25. Acetyl-CoA C-acyltransferase (hexanoyl-CoA) (r), EC 2.3.1.9
   Acetyl-CoA + Hexanoyl-CoA (n-C6:0CoA) <-> 3-Oxooctanoyl-CoA + CoA  (cytosol)
   Genes: fadA [WP_043081617_1] or WP_043082645.1

26. 3-hydroxyacyl-CoA dehydrogenase (3-oxooctanoyl-CoA), EC 1.1.1.35
   3-Oxooctanoyl-CoA + H+ + NADH <-> (S)-3-Hydroxyoctanoyl-CoA + NAD+  (cytosol)
   Genes: WP_043081618.1 or WP_043082179.1 or fadJ [WP_043082646_1]

27. 3-hydroxyacyl-CoA dehydrogenase (3-oxooctanoyl-CoA), EC 1.1.1.35
   (S)-3-Hydroxyoctanoyl-CoA + NAD+ -> 3-Oxooctanoyl-CoA + H+ + NADH  (cytosol)
   Genes: WP_043081618.1 or fadJ [WP_043082646_1] or WP_043086164.1

28. Acetyl-CoA C-acyltransferase (octanoyl-CoA) (r), EC 2.3.1.9
   Acetyl-CoA + Octanoyl-CoA (n-C8:0CoA) <-> 3-Oxodecanoyl-CoA + CoA  (cytosol)
   Genes: fadA [WP_043081617_1] or WP_043082645.1

29. 3-hydroxyacyl-CoA dehydrogenase (3-oxodecanoyl-CoA), EC 1.1.1.35
   3-Oxodecanoyl-CoA + H+ + NADH <-> (S)-3-Hydroxydecanoyl-CoA + NAD+  (cytosol)
   Genes: WP_043081618.1 or WP_043082179.1 or fadJ [WP_043082646_1]

30. 3-hydroxyacyl-CoA dehydratase (3-hydroxydecanoyl-CoA), EC 4.2.1.74
   (S)-3-Hydroxydecanoyl-CoA <-> Trans-Dec-2-enoyl-CoA + H2O  (cytosol)
   Genes: WP_043081618.1 or fadJ [WP_043082646_1]

31. Acyl-CoA dehydrogenase (decanoyl-CoA), EC 1.3.99.3
   Decanoyl-CoA (n-C10:0CoA) + FAD <-> Trans-Dec-2-enoyl-CoA + FADH2  (cytosol)
   Genes: WP_043081860.1 or WP_043083084.1 or WP_043085832.1

32. 3-hydroxyacyl-CoA dehydrogenase (3-oxodecanoyl-CoA), EC 1.1.1.35
   (S)-3-Hydroxydecanoyl-CoA + NAD+ -> 3-Oxodecanoyl-CoA + H+ + NADH  (cytosol)
   Genes: WP_043081618.1 or fadJ [WP_043082646_1] or WP_043086164.1

33. Acetyl-CoA C-acyltransferase (dodecanoyl-CoA) (r), EC 2.3.1.9
   Acetyl-CoA + Dodecanoyl-CoA (n-C12:0CoA) <-> 3-Oxotetradecanoyl-CoA + CoA  (cytosol)
   Genes: fadA [WP_043081617_1] or WP_043082645.1

34. 3-hydroxyacyl-CoA dehydrogenase (3-oxotetradecanoyl-CoA), EC 1.1.1.35
   3-Oxotetradecanoyl-CoA + H+ + NADH <-> (S)-3-Hydroxytetradecanoyl-CoA + NAD+  (cytosol)
   Genes: WP_043081618.1 or WP_043082179.1 or fadJ [WP_043082646_1]

35. 3-hydroxyacyl-CoA dehydrogenase (3-oxotetradecanoyl-CoA), EC 1.1.1.35
   (S)-3-Hydroxytetradecanoyl-CoA + NAD+ -> 3-Oxotetradecanoyl-CoA + H+ + NADH  (cytosol)
   Genes: WP_043081618.1 or fadJ [WP_043082646_1] or WP_043086164.1

36. Acetyl-CoA C-acyltransferase (tetradecanoyl-CoA) (r), EC 2.3.1.9
   Acetyl-CoA + Tetradecanoyl-CoA (n-C14:0CoA) <-> 3-Oxohexadecanoyl-CoA + CoA  (cytosol)
   Genes: fadA [WP_043081617_1] or WP_043082645.1

37. 3-hydroxyacyl-CoA dehydrogenase (3-oxohexadecanoyl-CoA), EC 1.1.1.35
   3-Oxohexadecanoyl-CoA + H+ + NADH <-> (S)-3-Hydroxyhexadecanoyl-CoA + NAD+  (cytosol)
   Genes: WP_043081618.1 or WP_043082179.1 or fadJ [WP_043082646_1]

38. 3-hydroxyacyl-CoA dehydrogenase (3-oxohexadecanoyl-CoA), EC 1.1.1.35
   (S)-3-Hydroxyhexadecanoyl-CoA + NAD+ -> 3-Oxohexadecanoyl-CoA + H+ + NADH  (cytosol)
   Genes: WP_043081618.1 or fadJ [WP_043082646_1] or WP_043086164.1

39. Acetyl-CoA acyltransferase (hexadecanoyl-CoA), (r)
   3-Oxooctadecanoyl-CoA + CoA <-> Acetyl-CoA + Palmitoyl-CoA (n-C16:0CoA)  (cytosol)
   Genes: fadA [WP_043081617_1] or WP_043082645.1

40. Acetyl-CoA carboxylase, EC 6.4.1.2
   Acetyl-CoA + ATP + Bicarbonate -> ADP + H+ + Malonyl-CoA + Phosphate  (cytosol)
   Genes: accB [WP_043080932_1] and accC [WP_043080933_1] and accA [WP_043085892_1] and WP_071883354.1

41. Malonyl-CoA-ACP transacylase, EC 2.3.1.86
   Acyl carrier protein + Malonyl-CoA <-> CoA + Malonyl-[acyl-carrier protein]  (cytosol)
   Genes: WP_043083812.1 or fabD [WP_043084546_1] or (acpP [WP_000103754_1] and fabD [WP_043084546_1])

42. Fatty acid biosynthesis (n-C12:0)
   Acetoacetyl-ACP + 14 H+ + 4 Malonyl-[acyl-carrier protein] + 10 NADPH -> 4 Acyl carrier protein + 4 CO2 + Dodecanoyl-ACP (n-C12:0ACP) + 5 H2O + 10 NADP+  (cytosol)
   Genes: (WP_043082659.1 and fabI [WP_043084316_1] and fabG [WP_043084543_1] and fabA [WP_043084740_1]) or (WP_043082659.1 and fabI [WP_043084316_1] and fabG [WP_043084543_1] and fabZ [WP_043085902_1]) or (fabI [WP_043084316_1] and WP_043084539.1 and fabG [WP_043084543_1] and fabA [WP_043084740_1]) or (fabI [WP_043084316_1] and WP_043084539.1 and fabG [WP_043084543_1] and fabZ [WP_043085902_1])

43. Acetyl-CoA ACP transacylase, EC 2.3.1.86
   Acyl carrier protein + Acetyl-CoA <-> Acetyl-ACP + CoA  (cytosol)
   Genes: WP_043081783.1 or A8H26_RS14900 [WP_043084549_1] or (acpP [WP_000103754_1] and A8H26_RS14900 [WP_043084549_1])

44. Beta-ketoacyl-ACP synthase, EC 2.3.1.86
   Acetyl-ACP + H+ + Malonyl-[acyl-carrier protein] -> Acyl carrier protein + Acetoacetyl-ACP + CO2  (cytosol)
   Genes: WP_043081783.1 or WP_043082659.1 or WP_043084539.1

45. Fatty acid biosynthesis (n-C14:0)
   Acetoacetyl-ACP + 17 H+ + 5 Malonyl-[acyl-carrier protein] + 12 NADPH -> 5 Acyl carrier protein + 5 CO2 + 6 H2O + Myristoyl-ACP (n-C14:0ACP) + 12 NADP+  (cytosol)
   Genes: (WP_043082659.1 and fabI [WP_043084316_1] and fabG [WP_043084543_1] and fabA [WP_043084740_1]) or (WP_043082659.1 and fabI [WP_043084316_1] and fabG [WP_043084543_1] and fabZ [WP_043085902_1]) or (fabI [WP_043084316_1] and WP_043084539.1 and fabG [WP_043084543_1] and fabA [WP_043084740_1]) or (fabI [WP_043084316_1] and WP_043084539.1 and fabG [WP_043084543_1] and fabZ [WP_043085902_1])

46. Phosphatidic acid synthase (Ecoli)
   Glycerol 3-phosphate + 0.14 Cis-hexadec-9-enoyl-[acyl-carrier protein] (n-C16:1) + 0.04 Myristoyl-ACP (n-C14:0ACP) + Cis-octadec-11-enoyl-[acyl-carrier protein] (n-C18:1) + 0.72 Palmitoyl-ACP (n-C16:0ACP) + 0.1 Cis-tetradec-7-enoyl-[acyl-carrier protein] (n-C14:1) -> 2 Acyl carrier protein + 0.02 Phosphatidate (E.coli)  (cytosol)
   Genes: WP_043081664.1 and A8H26_RS07630 [WP_043081964_1]

47. CDP-Diacylglycerol synthetase (Ecoli)
   CTP + H+ + 0.02 Phosphatidate (E.coli) <-> Diphosphate + 0.02 CDPdiacylglycerol (E coli)  (cytosol)
   Genes: cdsA [WP_043085911_1]

48. Phosphatidylglycerol synthase (Ecoli)
   Glycerol 3-phosphate + 0.02 CDPdiacylglycerol (E coli) <-> CMP + H+ + 0.02 Phosphatidylglycerophosphate (Ecoli)  (cytosol)
   Genes: pgsA [WP_043083260_1]

49. Phosphatidylglycerol phosphate phosphatase (Ecoli), EC 3.1.3.27
   H2O + 0.02 Phosphatidylglycerophosphate (Ecoli) -> Phosphate + 0.02 Phosphatidylglycerol (Ecoli)  (cytosol)
   Genes: pgpB [WP_043084332_1] or pgpA [WP_043085652_1]

50. Phosphatidylserine syntase (Ecoli)
   L-Serine + 0.02 CDPdiacylglycerol (E coli) <-> CMP + H+ + 0.02 Phosphatidylserine (Ecoli)  (cytosol)
   Genes: WP_043082477.1

51. Phosphatidylserine decarboxylase (Ecoli), EC 4.1.1.65
   H+ + 0.02 Phosphatidylserine (Ecoli) -> CO2 + 0.02 Phosphatidylethanolamine (ecoli)  (cytosol)
   Genes: WP_043081819.1

52. Fatty acid biosynthesis (n-C14:1)
   Acetoacetyl-ACP + 16 H+ + 5 Malonyl-[acyl-carrier protein] + 11 NADPH -> 5 Acyl carrier protein + 5 CO2 + 6 H2O + 11 NADP+ + Cis-tetradec-7-enoyl-[acyl-carrier protein] (n-C14:1)  (cytosol)
   Genes: WP_043082659.1 and fabI [WP_043084316_1] and fabG [WP_043084543_1] and fabA [WP_043084740_1] and fabZ [WP_043085902_1]

53. Fatty acid biosynthesis (n-C16:0)
   Acetoacetyl-ACP + 20 H+ + 6 Malonyl-[acyl-carrier protein] + 14 NADPH -> 6 Acyl carrier protein + 6 CO2 + 7 H2O + 14 NADP+ + Palmitoyl-ACP (n-C16:0ACP)  (cytosol)
   Genes: (WP_043082659.1 and fabI [WP_043084316_1] and fabG [WP_043084543_1] and fabA [WP_043084740_1]) or (WP_043082659.1 and fabI [WP_043084316_1] and fabG [WP_043084543_1] and fabZ [WP_043085902_1]) or (fabI [WP_043084316_1] and WP_043084539.1 and fabG [WP_043084543_1] and fabA [WP_043084740_1]) or (fabI [WP_043084316_1] and WP_043084539.1 and fabG [WP_043084543_1] and fabZ [WP_043085902_1])

54. Fatty acid biosynthesis (n-C16:1)
   Acetoacetyl-ACP + 19 H+ + 6 Malonyl-[acyl-carrier protein] + 13 NADPH -> 6 Acyl carrier protein + 6 CO2 + 7 H2O + Cis-hexadec-9-enoyl-[acyl-carrier protein] (n-C16:1) + 13 NADP+  (cytosol)
   Genes: WP_043082659.1 and fabI [WP_043084316_1] and fabG [WP_043084543_1] and fabA [WP_043084740_1] and fabZ [WP_043085902_1]

55. Fatty acid biosynthesis (n-C18:1)
   Acetoacetyl-ACP + 22 H+ + 7 Malonyl-[acyl-carrier protein] + 15 NADPH -> 7 Acyl carrier protein + 7 CO2 + 8 H2O + 15 NADP+ + Cis-octadec-11-enoyl-[acyl-carrier protein] (n-C18:1)  (cytosol)
   Genes: WP_043082659.1 and fabI [WP_043084316_1] and WP_043084539.1 and fabG [WP_043084543_1] and fabA [WP_043084740_1] and fabZ [WP_043085902_1]

56. 3-hydroxy-myristoyl-ACP synthesis
   Dodecanoyl-ACP (n-C12:0ACP) + 2 H+ + Malonyl-[acyl-carrier protein] + NADPH -> (R)-3-Hydroxytetradecanoyl-[acyl-carrier protein] + Acyl carrier protein + CO2 + NADP+  (cytosol)
   Genes: (WP_043082659.1 and fabG [WP_043084543_1]) or (WP_043084539.1 and fabG [WP_043084543_1])

57. Beta-ketoacyl-ACP synthase (2), EC 2.3.1.180
   Acetyl-CoA + H+ + Malonyl-[acyl-carrier protein] -> Acetoacetyl-ACP + CO2 + CoA  (cytosol)
   Genes: WP_043081783.1 or A8H26_RS14900 [WP_043084549_1]

58. Malonyl-ACP decarboxylase, EC 4.1.1.87
   H+ + Malonyl-[acyl-carrier protein] -> Acetyl-ACP + CO2  (cytosol)
   Genes: WP_043081783.1 or WP_043082659.1 or (A8H26_RS17545 [WP_043083818_1] and WP_043086581.1)

59. Acetyl-CoA C-acyltransferase (decanoyl-CoA) (r), EC 2.3.1.9
   3-Oxododecanoyl-CoA + CoA -> Acetyl-CoA + Decanoyl-CoA (n-C10:0CoA)  (cytosol)
   Genes: fadA [WP_043081617_1] or WP_043082645.1

60. 3-hydroxyacyl-CoA dehydrogenase (3-oxododecanoyl-CoA), EC 1.1.1.35
   3-Oxododecanoyl-CoA + H+ + NADH <-> (S)-3-Hydroxydodecanoyl-CoA + NAD+  (cytosol)
   Genes: WP_043081618.1 or WP_043082179.1 or fadJ [WP_043082646_1]

61. 3-hydroxyacyl-CoA dehydrogenase (3-oxododecanoyl-CoA), EC 1.1.1.35
   (S)-3-Hydroxydodecanoyl-CoA + NAD+ -> 3-Oxododecanoyl-CoA + H+ + NADH  (cytosol)
   Genes: WP_043081618.1 or fadJ [WP_043082646_1] or WP_043086164.1

62. 3-hydroxyacyl-CoA dehydrogenase (3-oxooctadecanoyl-CoA), peroxisomal, EC 1.1.1.35
   3-Oxooctadecanoyl-CoA + H+ + NADH <-> (S)-3-Hydroxyoctadecanoyl-CoA + NAD+  (cytosol)
   Genes: WP_043081618.1 or WP_043082179.1 or fadJ [WP_043082646_1]

63. 3-hydroxyacyl-CoA dehydrogenase (3-oxooctadecanoyl-CoA), EC 1.1.1.35
   (S)-3-Hydroxyoctadecanoyl-CoA + NAD+ -> 3-Oxooctadecanoyl-CoA + H+ + NADH  (cytosol)
   Genes: WP_043081618.1 or fadJ [WP_043082646_1] or WP_043086164.1